Virion - Herpesvirus - Glossina fuscipes (tsetse fly)
KEGG pathway gfs03266
Organism: Glossina fuscipes (tsetse fly) (Eukaryotes > Animals > Insects > Diptera)
The steps and any description are KEGG's general ones. This genome's genes are matched to them by orthology.
Class: Genetic Information Processing > Information processing in viruses

## Genes
- Ide (119632008): insulin-degrading enzyme isoform X1 [K01408; EC 3.4.24.56]
- Lerp (119634480): cation-independent mannose-6-phosphate receptor [K06564]
